Organism: Coffea canephora
Source: MapMan bin assignment (PLAZA 5.0)

Genes assigned to this bin (1):
- Cc07_g15630

MapMan bin: Photosynthesis > photophosphorylation > chlororespiration > NADH dehydrogenase-like (NDH) complex > lumen subcomplex L > component PnsL4
Identifier: 1.1.8.1.4.4
Parent bin: Photosynthesis > photophosphorylation > chlororespiration > NADH dehydrogenase-like (NDH) complex > lumen subcomplex L
